Tryptophan metabolism in Bacteroides coprosuis DSM 18011
Subsystem of AGORA2 Bacteroides coprosuis DSM 18011, a genome-scale metabolic model of Bacteroides coprosuis DSM 18011, version 2.01. It holds 9 reactions and 8 genes.

1. anthranilate synthase, EC 4.1.3.27
   chorismate + L-glutamine -> anthranilate + L-glutamate + proton + Pyruvate  (cytosol)
   Genes: unknown gene and BCOP_RS09285

2. anthranilate phosphoribosyltransferase, EC 2.4.2.18
   anthranilate + 5-Phospho-alpha-D-ribose 1-diphosphate -> Diphosphate + N-(5-Phospho-D-ribosyl)anthranilate  (cytosol)
   Genes: BCOP_RS09280

3. phosphoribosylanthranilate isomerase, EC 5.3.1.24
   N-(5-Phospho-D-ribosyl)anthranilate <-> 1-(2-Carboxyphenylamino)-1-deoxy-D-ribulose 5-phosphate  (cytosol)
   Genes: BCOP_RS09270

4. indole-3-glycerol-phosphate synthase, EC 4.1.1.48
   1-(2-Carboxyphenylamino)-1-deoxy-D-ribulose 5-phosphate + proton -> C-(3-Indolyl)-glycerol 3-phosphate + Carbon dioxide + Water  (cytosol)
   Genes: BCOP_RS09275

5. tryptophan synthase (indoleglycerol phosphate), EC 4.2.1.20
   C-(3-Indolyl)-glycerol 3-phosphate + L-serine -> Glyceraldehyde 3-phosphate + Water + L-tryptophan  (cytosol)
   Genes: BCOP_RS09265 and (BCOP_RS04975 or BCOP_RS09290)

6. (1S,2R)-1-C-(indol-3-yl)glycerol 3-phosphate, EC 4.2.1.20
   C-(3-Indolyl)-glycerol 3-phosphate <-> Glyceraldehyde 3-phosphate + Indole  (cytosol)
   Genes: BCOP_RS09265 and (BCOP_RS04975 or BCOP_RS09290)

7. tryptophan synthase (indole), EC 4.2.1.122, 4.2.1.20
   Indole + L-serine -> Water + L-tryptophan  (cytosol)
   Genes: BCOP_RS09265 and (BCOP_RS04975 or BCOP_RS09290)

8. L-Tryptophan Decarboxy-Lyase, EC 4.1.1.28
   proton + L-tryptophan -> Carbon dioxide + Tryptamine  (cytosol)
   Genes: BCOP_RS08415

9. anthranilate synthase 2, EC 4.1.3.27
   chorismate + Ammonium -> anthranilate + Water + proton + Pyruvate  (cytosol)
   Genes: unknown gene and BCOP_RS09285